Pathway: Fluorobenzoate degradation - Alicycliphilus denitrificans BC
KEGG pathway adn00364
Organism: Alicycliphilus denitrificans BC (Prokaryotes > Bacteria > Betaproteobacteria > Alicycliphilus)
Genes are placed on KEGG's reference pathway by orthology. The organism may not use every step.
Class: Metabolism > Xenobiotics biodegradation and metabolism

## Reactions
- 3-Fluorocatechol => 2-Fluoro-cis,cis-muconate. 3-Fluorocatechol + Oxygen <=> 2-Fluoro-cis,cis-muconate (R08114, EC 1.13.11.1). Catalysed by catechol 1,2-dioxygenase: Alide_2650.
- 5-Fluoromuconolactone => 2-Maleylacetate. 5-Fluoromuconolactone + H2O <=> 2-Maleylacetate + Hydrofluoric acid (R08120, EC 3.1.1.45). Catalysed by carboxymethylenebutenolidase: Alide_0393, Alide_1303.
- 4-Fluorocatechol => 3-Fluoro-cis,cis-muconate. 4-Fluorocatechol + Oxygen <=> 3-Fluoro-cis,cis-muconate (R08115, EC 1.13.11.1). Catalysed by catechol 1,2-dioxygenase: Alide_2650.
- 3-Fluoro-cis,cis-muconate <=> 4-Fluoromuconolactone (R08116, EC 5.5.1.1). Catalysed by muconate cycloisomerase: Alide_2651.
- 4-Fluoromuconolactone => 2-Maleylacetate. 4-Fluoromuconolactone + H2O <=> 2-Maleylacetate + Hydrofluoric acid (R08121, EC 3.1.1.45). Catalysed by carboxymethylenebutenolidase: Alide_0393, Alide_1303.
- 3-Fluorocyclohexadiene-cis,cis-1,2-diol-1-carboxylate => 3-Fluorocatechol. 3-Fluorocyclohexadiene-cis,cis-1,2-diol-1-carboxylate + NAD+ <=> 3-Fluorocatechol + NADH + CO2 + H+ (R08111, EC 1.3.1.25). Catalysed by dihydroxycyclohexadiene carboxylate dehydrogenase: Alide_2649.
- 5-Fluorocyclohexadiene-cis,cis-1,2-diol-1-carboxylate => 4-Fluorocatechol. 5-Fluorocyclohexadiene-cis,cis-1,2-diol-1-carboxylate + NAD+ <=> 4-Fluorocatechol + NADH + CO2 + H+ (R08112, EC 1.3.1.25). Catalysed by dihydroxycyclohexadiene carboxylate dehydrogenase: Alide_2649.
- 4-Fluorocyclohexadiene-cis,cis-1,2-diol-1-carboxylate => 4-Fluorocatechol. 4-Fluorocyclohexadiene-cis,cis-1,2-diol-1-carboxylate + NAD+ <=> 4-Fluorocatechol + NADH + CO2 + H+ (R08113, EC 1.3.1.25). Catalysed by dihydroxycyclohexadiene carboxylate dehydrogenase: Alide_2649.
